A KEGG organism pathway
Organism: Rothia kristinae (Prokaryotes > Bacteria > Actinomycetota > Rothia)
Genes are placed on KEGG's reference pathway by orthology. The organism may not use every step.

## Reaction sequence 1
Step 1: D-Glucose 1-phosphate => dTDP-glucose. dTTP + D-Glucose 1-phosphate <=> Diphosphate + dTDP-glucose (R02328, EC 2.7.7.24). Catalysed by glucose-1-phosphate thymidylyltransferase: rfbA (I6G21_06790).
Step 2: dTDP-glucose => dTDP-4-oxo-6-deoxy-D-glucose. dTDP-glucose <=> dTDP-4-oxo-6-deoxy-D-glucose + H2O (R06513, EC 4.2.1.46). Catalysed by dTDP-glucose 4,6-dehydratase: rfbB (I6G21_06795).
Step 3: dTDP-4-oxo-6-deoxy-D-glucose <=> dTDP-4-dehydro-beta-L-rhamnose (R06514, EC 5.1.3.13). Catalysed by dTDP-4-dehydrorhamnose 3,5-epimerase/reductase: rfbD (I6G21_06800).
Step 4: dTDP-4-dehydro-beta-L-rhamnose => dTDP-L-rhamnose. dTDP-L-rhamnose + NADP+ <=> dTDP-4-dehydro-beta-L-rhamnose + NADPH + H+ (R02777, EC 1.1.1.133). Catalysed by dTDP-4-dehydrorhamnose 3,5-epimerase/reductase: rfbD.

This pathway is Polyketide sugar unit biosynthesis - Rothia kristinae.
KEGG pathway rkr00523
Class: Metabolism > Metabolism of terpenoids and polyketides

## Modules complete in this genome
dTDP-L-Rha biosynthesis, Glc-1P => dTDP-L-Rha (M00793)
